Pathway: Chloroalkane and chloroalkene degradation - Acidovorax radicis
KEGG pathway arad00625
Organism: Acidovorax radicis (Prokaryotes > Bacteria > Betaproteobacteria > Acidovorax)
Derived from the reference map by orthology, which does not show that the pathway is active here.
Class: Metabolism > Xenobiotics biodegradation and metabolism

## Reactions
* 1,2-Dichloroethane => 2-Chloroethanol. 1,2-Dichloroethane + H2O <=> 2-Chloroethanol + Hydrochloric acid (R05284, EC 3.8.1.5). Catalysed by haloalkane dehalogenase: tadA (KI609_13845).
* Chloroacetaldehyde => Chloroacetic acid. Chloroacetaldehyde + NAD+ + H2O <=> Chloroacetic acid + NADH + H+ (R05286, EC 1.2.1.3). Catalysed by aldehyde dehydrogenase (NAD+): KI609_14265.
* Chloroacetic acid => Glycolate. Chloroacetic acid + H2O <=> Glycolate + Hydrochloric acid (R05287, EC 3.8.1.3). Catalysed by haloacetate dehalogenase: KI609_20865.
* trans-1,3-Dichloropropene => trans-3-Chloro-2-propene-1-ol. trans-1,3-Dichloropropene + H2O <=> trans-3-Chloro-2-propene-1-ol + Hydrochloric acid (R05367, EC 3.8.1.5). Catalysed by haloalkane dehalogenase: tadA.
* trans-3-Chloro-2-propene-1-ol => trans-3-Chloroallyl aldehyde. trans-3-Chloro-2-propene-1-ol + NAD+ <=> trans-3-Chloroallyl aldehyde + NADH + H+ (R05233, EC 1.1.1.1). Catalysed by S-(hydroxymethyl)glutathione dehydrogenase / alcohol dehydrogenase: KI609_16035; alcohol dehydrogenase: yiaY (KI609_22215).
* trans-3-Chloroallyl aldehyde => trans-3-Chloroacrylic acid. trans-3-Chloroallyl aldehyde + H2O <=> trans-3-Chloroacrylic acid + 2 H+ (R05237, EC 1.2.1.3). Catalysed by aldehyde dehydrogenase (NAD+): KI609_14265.
* cis-1,3-Dichloropropene => cis-3-Chloro-2-propene-1-ol. cis-1,3-Dichloropropene + H2O <=> cis-3-Chloro-2-propene-1-ol + Hydrochloric acid (R05368, EC 3.8.1.5). Catalysed by haloalkane dehalogenase: tadA.
* cis-3-Chloro-2-propene-1-ol => cis-3-Chloroallyl aldehyde. cis-3-Chloro-2-propene-1-ol + NAD+ <=> cis-3-Chloroallyl aldehyde + NADH + H+ (R05234, EC 1.1.1.1). Catalysed by S-(hydroxymethyl)glutathione dehydrogenase / alcohol dehydrogenase: KI609_16035; alcohol dehydrogenase: yiaY.
* cis-3-Chloroallyl aldehyde => cis-3-Chloroacrylic acid. cis-3-Chloroallyl aldehyde + H2O <=> cis-3-Chloroacrylic acid + 2 H+ (R05238, EC 1.2.1.3). Catalysed by aldehyde dehydrogenase (NAD+): KI609_14265.
